Cellular respiration > oxidative phosphorylation > ATP synthase complex > peripheral MF1 subcomplex > subunit epsilon
Salvia bowleyana, MapMan bin assignment (PLAZA 5.0)

Identifier: 2.4.6.2.6
Parent bin: Cellular respiration > oxidative phosphorylation > ATP synthase complex > peripheral MF1 subcomplex

Genes assigned to this bin (1):
- SalBow6G5392
